Siroheme biosynthesis in Methanosarcina acetivorans C2A

Class: Porphyrin-containing compound metabolism. Proteins placed by automatic annotation (unreviewed entries).

Sub-pathway: sirohydrochlorin from precorrin-2
Step 1 of 1: precorrin-2 dehydrogenase (EC 1.3.1.76). Genes: cysG (MA_0576, Q8TT61)
  precorrin-2 + NAD(+) = sirohydrochlorin + NADH + 2 H(+) [RHEA:15613]
